# Protein biosynthesis > translation initiation > mRNA loading > RNA-cap-binding factor (4EHP)

Organism: Oryza alta
Source: MapMan bin assignment (PLAZA 5.0)

Genes assigned to this bin (2):
- GWHGAZTO001640
- GWHGAZTO023216

Identifier: 17.4.2.6
Parent bin: Protein biosynthesis > translation initiation > mRNA loading
